Organism: endosymbiont of Galathealinum brachiosum. Proteins placed by automatic annotation (unreviewed entries).

Member: lipid IVA 3-deoxy-D-manno-octulosonic acid transferase (EC 2.4.99.12). Genes: DIZ80_15530 (A0A370D9D4)
  lipid IVA (E. coli) + CMP-3-deoxy-beta-D-manno-octulosonate = alpha-Kdo-(2->6)-lipid IVA (E. coli) + CMP + H(+) [RHEA:28066]
Member: 3-deoxy-D-manno-octulosonic acid kinase (EC 2.7.1.166). Genes: kdkA (DIZ80_15570, A0A370DB21)
  an alpha-Kdo-(2->6)-lipid IVA + ATP = a 4-O-phospho-alpha-Kdo-(2->6)-lipid IVA + ADP + H(+) [RHEA:74271]

Pathway: LPS core biosynthesis (bacterial outer membrane biogenesis) in endosymbiont of Galathealinum brachiosum.
